Organism: Tripterygium wilfordii
Source: MapMan bin assignment (PLAZA 5.0)

Genes assigned to this bin (1):
- TWI23G0559

MapMan bin: Amino acid metabolism > biosynthesis > aspartate family > aspartate-derived amino acids > methionine > S-methylmethionine cycle > methionine S-methyltransferase
Identifier: 4.1.2.2.6.3.2
Parent bin: Amino acid metabolism > biosynthesis > aspartate family > aspartate-derived amino acids > methionine > S-methylmethionine cycle
